A KEGG organism pathway
Organism: Pseudomonas fragi (Prokaryotes > Bacteria > other Gammaproteobacteria > Pseudomonas)
Projected from a reference pathway through KEGG orthologs, so not all of it need apply to this organism.

Reaction sequence 1:
1. Acetyl-CoA + Oxaloacetate <=> Citrate. Citrate + CoA <=> Acetyl-CoA + H2O + Oxaloacetate (R00351, EC 2.3.3.1). Catalysed by citrate synthase: gltA (AV641_07735).
2. Citrate <=> Isocitrate. Citrate <=> cis-Aconitate + H2O (R01325, EC 4.2.1.3). Catalysed by aconitate hydratase: AV641_08470; aconitate hydratase 2 / 2-methylisocitrate dehydratase: AV641_16450. Then: Isocitrate <=> cis-Aconitate + H2O (R01900, EC 4.2.1.3). Catalysed by aconitate hydratase: AV641_08470; aconitate hydratase 2 / 2-methylisocitrate dehydratase: AV641_16450. Alternatively: Citrate <=> Isocitrate (R01324, EC 4.2.1.3). Catalysed by aconitate hydratase: AV641_08470; aconitate hydratase 2 / 2-methylisocitrate dehydratase: AV641_16450.
3. Isocitrate => 2-Oxoglutarate. Isocitrate + NADP+ <=> Oxalosuccinate + NADPH + H+ (R01899, EC 1.1.1.42). Catalysed by isocitrate dehydrogenase: AV641_07975. Then: Oxalosuccinate <=> 2-Oxoglutarate + CO2 (R00268, EC 1.1.1.42). Catalysed by isocitrate dehydrogenase: AV641_07975. Alternatively: Isocitrate + NADP+ <=> 2-Oxoglutarate + CO2 + NADPH + H+ (R00267, EC 1.1.1.42). Catalysed by isocitrate dehydrogenase: AV641_07975.
4. 2-Oxoglutarate + Enzyme N6-(lipoyl)lysine => [Dihydrolipoyllysine-residue succinyltransferase] S-succinyldihydrolipoyllysine. 2-Oxoglutarate + Thiamin diphosphate <=> 3-Carboxy-1-hydroxypropyl-ThPP + CO2 (R00621, EC 1.2.4.2). Catalysed by 2-oxoglutarate dehydrogenase E1 component: AV641_07760. Then: 3-Carboxy-1-hydroxypropyl-ThPP + Enzyme N6-(lipoyl)lysine <=> [Dihydrolipoyllysine-residue succinyltransferase] S-succinyldihydrolipoyllysine + Thiamin diphosphate (R03316, EC 1.2.4.2). Catalysed by 2-oxoglutarate dehydrogenase E1 component: AV641_07760. Alternatively: 2-Oxoglutarate + Enzyme N6-(lipoyl)lysine <=> [Dihydrolipoyllysine-residue succinyltransferase] S-succinyldihydrolipoyllysine + CO2 (R01700, EC 1.2.4.2). Catalysed by 2-oxoglutarate dehydrogenase E1 component: AV641_07760.
5. [Dihydrolipoyllysine-residue succinyltransferase] S-succinyldihydrolipoyllysine <=> Succinyl-CoA + Enzyme N6-(dihydrolipoyl)lysine. Succinyl-CoA + Enzyme N6-(dihydrolipoyl)lysine <=> CoA + [Dihydrolipoyllysine-residue succinyltransferase] S-succinyldihydrolipoyllysine (R02570, EC 2.3.1.61). Catalysed by 2-oxoglutarate dehydrogenase E2 component (dihydrolipoamide succinyltransferase): AV641_07765.
6. Enzyme N6-(dihydrolipoyl)lysine <=> Enzyme N6-(lipoyl)lysine. Enzyme N6-(dihydrolipoyl)lysine + NAD+ <=> Enzyme N6-(lipoyl)lysine + NADH + H+ (R07618, EC 1.8.1.4). Catalysed by dihydrolipoyl dehydrogenase: AV641_07770, AV641_14780.
7. Succinyl-CoA <=> Succinate. ATP + Succinate + CoA <=> ADP + Orthophosphate + Succinyl-CoA (R00405, EC 6.2.1.5). Catalysed by succinyl-CoA synthetase alpha subunit: AV641_07780; succinyl-CoA synthetase beta subunit: sucC (AV641_07775). Alternatively: Succinyl-CoA + Acetate <=> Acetyl-CoA + Succinate (R10343, EC 2.8.3.18). Catalysed by succinyl-CoA:acetate CoA-transferase: AV641_22395.
8. Succinate <=> Fumarate. Quinone + Succinate <=> Hydroquinone + Fumarate (R02164, EC 1.3.5.1). Catalysed by succinate dehydrogenase flavoprotein subunit: sdhA (AV641_07750); succinate dehydrogenase iron-sulfur subunit: sdhB (AV641_07755); succinate dehydrogenase cytochrome b subunit: AV641_07740; succinate dehydrogenase membrane anchor subunit: AV641_07745.
9. Fumarate <=> (S)-Malate. (S)-Malate <=> Fumarate + H2O (R01082, EC 4.2.1.2). Catalysed by fumarate hydratase, class I: AV641_16780; fumarate hydratase, class II: aspA (AV641_18935), AV641_08075.
10. (S)-Malate => Oxaloacetate. (S)-Malate + Quinone <=> Oxaloacetate + Hydroquinone (R00361, EC 1.1.5.4). Catalysed by malate dehydrogenase (quinone): AV641_13755, AV641_03955.

Reaction sequence 2:
1. Pyruvate + Thiamin diphosphate => 2-(alpha-Hydroxyethyl)thiamine diphosphate. Pyruvate + Thiamin diphosphate <=> 2-(alpha-Hydroxyethyl)thiamine diphosphate + CO2 (R00014, EC 1.2.4.1). Catalysed by pyruvate dehydrogenase E1 component: aceE (AV641_21035).
2. 2-(alpha-Hydroxyethyl)thiamine diphosphate + Enzyme N6-(lipoyl)lysine <=> [Dihydrolipoyllysine-residue acetyltransferase] S-acetyldihydrolipoyllysine + Thiamin diphosphate (R03270, EC 1.2.4.1). Catalysed by pyruvate dehydrogenase E1 component: aceE.
3. [Dihydrolipoyllysine-residue acetyltransferase] S-acetyldihydrolipoyllysine <=> Acetyl-CoA + Enzyme N6-(dihydrolipoyl)lysine. Acetyl-CoA + Enzyme N6-(dihydrolipoyl)lysine <=> CoA + [Dihydrolipoyllysine-residue acetyltransferase] S-acetyldihydrolipoyllysine (R02569, EC 2.3.1.12). Catalysed by pyruvate dehydrogenase E2 component (dihydrolipoyllysine-residue acetyltransferase): AV641_21040.
- Alternative to steps 1-3: Pyruvate => Acetyl-CoA. Pyruvate + CoA + NAD+ <=> Acetyl-CoA + CO2 + NADH + H+ (R00209, EC 1.2.1.104). Catalysed by pyruvate dehydrogenase E1 component: aceE; dihydrolipoyl dehydrogenase: AV641_07770, AV641_14780; pyruvate dehydrogenase E2 component (dihydrolipoyllysine-residue acetyltransferase): AV641_21040.
4. Enzyme N6-(dihydrolipoyl)lysine <=> Enzyme N6-(lipoyl)lysine. Reaction R07618 (AV641_07770, AV641_14780), as in step 6 of reaction sequence 1.

Further reactions:
- Oxaloacetate => Phosphoenolpyruvate. ATP + Oxaloacetate <=> ADP + Phosphoenolpyruvate + CO2 (R00341, EC 4.1.1.49). Catalysed by phosphoenolpyruvate carboxykinase (ATP): AV641_21475.
- Pyruvate => Oxaloacetate. ATP + Pyruvate + HCO3- <=> ADP + Orthophosphate + Oxaloacetate (R00344, EC 6.4.1.1). Catalysed by pyruvate carboxylase subunit A: AV641_22545; pyruvate carboxylase subunit B: AV641_22540.

Compounds on the reference map, across all species:
Pyruvate; Acetyl-CoA; 2-Oxoglutarate; Oxaloacetate; Succinate; Thiamin diphosphate; Phosphoenolpyruvate; Succinyl-CoA; Fumarate; (S)-Malate; Citrate; Isocitrate; cis-Aconitate; 2-(alpha-Hydroxyethyl)thiamine diphosphate; Oxalosuccinate; 3-Carboxy-1-hydroxypropyl-ThPP; Enzyme N6-(lipoyl)lysine; Enzyme N6-(dihydrolipoyl)lysine; [Dihydrolipoyllysine-residue succinyltransferase] S-succinyldihydrolipoyllysine; [Dihydrolipoyllysine-residue acetyltransferase] S-acetyldihydrolipoyllysine

This pathway is Citrate cycle (TCA cycle) - Pseudomonas fragi.
KEGG pathway pfz00020
Class: Metabolism > Carbohydrate metabolism

The citrate cycle (TCA cycle, Krebs cycle) is an important aerobic pathway for the final steps of the oxidation of carbohydrates and fatty acids. The cycle starts with acetyl-CoA, the activated form of acetate, derived from glycolysis and pyruvate oxidation for carbohydrates and from beta oxidation of fatty acids. The two-carbon acetyl group in acetyl-CoA is transferred to the four-carbon compound of oxaloacetate to form the six-carbon compound of citrate. In a series of reactions two carbons in citrate are oxidized to CO2 and the reaction pathway supplies NADH for use in the oxidative phosphorylation and other metabolic processes. The pathway also supplies important precursor metabolites including 2-oxoglutarate. At the end of the cycle the remaining four-carbon part is transformed back to oxaloacetate. According to the genome sequence data, many organisms seem to lack genes for the full cycle, but contain genes for specific segments.

Modules complete in this genome:
- Citrate cycle, first carbon oxidation, oxaloacetate => 2-oxoglutarate (M00010)
- Citrate cycle, second carbon oxidation, 2-oxoglutarate => oxaloacetate (M00011)
- Citrate cycle (TCA cycle, Krebs cycle) (M00009)
- Pyruvate oxidation, pyruvate => acetyl-CoA (M00307)
- Methylcitrate cycle (M00982)

Related pathways:
- Glycolysis / Gluconeogenesis; Ascorbate and aldarate metabolism; Fatty acid biosynthesis; Fatty acid degradation; Oxidative phosphorylation; Arginine biosynthesis; Alanine, aspartate and glutamate metabolism; Valine, leucine and isoleucine degradation; Tyrosine metabolism; D-Amino acid metabolism; Glyoxylate and dicarboxylate metabolism
